A KEGG organism pathway
Organism: Paracoccus methylovorus (Prokaryotes > Bacteria > Alphaproteobacteria > Paracoccus)
Derived from the reference map by orthology, which does not show that the pathway is active here.

## Reaction sequence 1
(1) Acetyl-CoA + Oxaloacetate <=> Citrate. Citrate + CoA <=> Acetyl-CoA + H2O + Oxaloacetate (R00351, EC 2.3.3.1). Catalysed by citrate synthase: gltA (JWJ88_17030).
(2) Citrate <=> Isocitrate. Citrate <=> cis-Aconitate + H2O (R01325, EC 4.2.1.3). Catalysed by aconitate hydratase: acnA (JWJ88_14200), JWJ88_15310. Then: Isocitrate <=> cis-Aconitate + H2O (R01900, EC 4.2.1.3). Catalysed by aconitate hydratase: acnA, JWJ88_15310. Alternatively: Citrate <=> Isocitrate (R01324, EC 4.2.1.3). Catalysed by aconitate hydratase: acnA, JWJ88_15310.
(3) Isocitrate => 2-Oxoglutarate. Isocitrate + NADP+ <=> Oxalosuccinate + NADPH + H+ (R01899, EC 1.1.1.42). Catalysed by isocitrate dehydrogenase: JWJ88_20240. Then: Oxalosuccinate <=> 2-Oxoglutarate + CO2 (R00268, EC 1.1.1.42). Catalysed by isocitrate dehydrogenase: JWJ88_20240. Alternatively: Isocitrate + NADP+ <=> 2-Oxoglutarate + CO2 + NADPH + H+ (R00267, EC 1.1.1.42). Catalysed by isocitrate dehydrogenase: JWJ88_20240.
(4) 2-Oxoglutarate + Enzyme N6-(lipoyl)lysine => [Dihydrolipoyllysine-residue succinyltransferase] S-succinyldihydrolipoyllysine. 2-Oxoglutarate + Thiamin diphosphate <=> 3-Carboxy-1-hydroxypropyl-ThPP + CO2 (R00621, EC 1.2.4.2). Catalysed by 2-oxoglutarate dehydrogenase E1 component: JWJ88_18470, JWJ88_01960. Then: 3-Carboxy-1-hydroxypropyl-ThPP + Enzyme N6-(lipoyl)lysine <=> [Dihydrolipoyllysine-residue succinyltransferase] S-succinyldihydrolipoyllysine + Thiamin diphosphate (R03316, EC 1.2.4.2). Catalysed by 2-oxoglutarate dehydrogenase E1 component: JWJ88_18470, JWJ88_01960. Alternatively: 2-Oxoglutarate + Enzyme N6-(lipoyl)lysine <=> [Dihydrolipoyllysine-residue succinyltransferase] S-succinyldihydrolipoyllysine + CO2 (R01700, EC 1.2.4.2). Catalysed by 2-oxoglutarate dehydrogenase E1 component: JWJ88_18470, JWJ88_01960.
(5) [Dihydrolipoyllysine-residue succinyltransferase] S-succinyldihydrolipoyllysine <=> Succinyl-CoA + Enzyme N6-(dihydrolipoyl)lysine. Succinyl-CoA + Enzyme N6-(dihydrolipoyl)lysine <=> CoA + [Dihydrolipoyllysine-residue succinyltransferase] S-succinyldihydrolipoyllysine (R02570, EC 2.3.1.61). Catalysed by 2-oxoglutarate dehydrogenase E2 component (dihydrolipoamide succinyltransferase): odhB (JWJ88_01955).
(6) Enzyme N6-(dihydrolipoyl)lysine <=> Enzyme N6-(lipoyl)lysine. Enzyme N6-(dihydrolipoyl)lysine + NAD+ <=> Enzyme N6-(lipoyl)lysine + NADH + H+ (R07618, EC 1.8.1.4). Catalysed by dihydrolipoyl dehydrogenase: lpdA (JWJ88_11945), lpdA (JWJ88_01940), lpdA (JWJ88_02205).
(7) Succinyl-CoA <=> Succinate. ATP + Succinate + CoA <=> ADP + Orthophosphate + Succinyl-CoA (R00405, EC 6.2.1.5). Catalysed by succinyl-CoA synthetase alpha subunit: sucD (JWJ88_01970); succinyl-CoA synthetase beta subunit: sucC (JWJ88_01980). Alternatively: Succinyl-CoA + Acetate <=> Acetyl-CoA + Succinate (R10343, EC 2.8.3.18). Catalysed by succinyl-CoA:acetate CoA-transferase: JWJ88_14160.
(8) Succinate <=> Fumarate. Quinone + Succinate <=> Hydroquinone + Fumarate (R02164, EC 1.3.5.1). Catalysed by succinate dehydrogenase flavoprotein subunit: JWJ88_02025; succinate dehydrogenase iron-sulfur subunit: JWJ88_02040; succinate dehydrogenase cytochrome b subunit: sdhC (JWJ88_20130), sdhC (JWJ88_02015); succinate dehydrogenase membrane anchor subunit: sdhD (JWJ88_20135), sdhD (JWJ88_02020).
(9) Fumarate <=> (S)-Malate. (S)-Malate <=> Fumarate + H2O (R01082, EC 4.2.1.2). Catalysed by fumarate hydratase, class II: fumC (JWJ88_03885).
(10) (S)-Malate <=> Oxaloacetate. (S)-Malate + NAD+ <=> Oxaloacetate + NADH + H+ (R00342, EC 1.1.1.37). Catalysed by malate dehydrogenase: mdh (JWJ88_01985).

## Reaction sequence 2
(1) Pyruvate + Thiamin diphosphate => 2-(alpha-Hydroxyethyl)thiamine diphosphate. Pyruvate + Thiamin diphosphate <=> 2-(alpha-Hydroxyethyl)thiamine diphosphate + CO2 (R00014, EC 1.2.4.1). Catalysed by pyruvate dehydrogenase E1 component subunit alpha: pdhA (JWJ88_03230); pyruvate dehydrogenase E1 component subunit beta: JWJ88_03225.
(2) 2-(alpha-Hydroxyethyl)thiamine diphosphate + Enzyme N6-(lipoyl)lysine <=> [Dihydrolipoyllysine-residue acetyltransferase] S-acetyldihydrolipoyllysine + Thiamin diphosphate (R03270, EC 1.2.4.1). Catalysed by pyruvate dehydrogenase E1 component subunit alpha: pdhA; pyruvate dehydrogenase E1 component subunit beta: JWJ88_03225.
(3) [Dihydrolipoyllysine-residue acetyltransferase] S-acetyldihydrolipoyllysine <=> Acetyl-CoA + Enzyme N6-(dihydrolipoyl)lysine. Acetyl-CoA + Enzyme N6-(dihydrolipoyl)lysine <=> CoA + [Dihydrolipoyllysine-residue acetyltransferase] S-acetyldihydrolipoyllysine (R02569, EC 2.3.1.12). Catalysed by pyruvate dehydrogenase E2 component (dihydrolipoyllysine-residue acetyltransferase): JWJ88_15945, JWJ88_03220.
- Alternative to steps 1-3: Pyruvate => Acetyl-CoA. Pyruvate + CoA + NAD+ <=> Acetyl-CoA + CO2 + NADH + H+ (R00209, EC 1.2.1.104). Catalysed by pyruvate dehydrogenase E1 component subunit alpha: pdhA; pyruvate dehydrogenase E1 component subunit beta: JWJ88_03225; dihydrolipoyl dehydrogenase: lpdA; pyruvate dehydrogenase E2 component (dihydrolipoyllysine-residue acetyltransferase): JWJ88_15945, JWJ88_03220.
(4) Enzyme N6-(dihydrolipoyl)lysine <=> Enzyme N6-(lipoyl)lysine. Reaction R07618 (lpdA), as in step 6 of reaction sequence 1.

## Further reactions
- Oxaloacetate => Phosphoenolpyruvate. ATP + Oxaloacetate <=> ADP + Phosphoenolpyruvate + CO2 (R00341, EC 4.1.1.49). Catalysed by phosphoenolpyruvate carboxykinase (ATP): JWJ88_13420.
- Pyruvate => Oxaloacetate. ATP + Pyruvate + HCO3- <=> ADP + Orthophosphate + Oxaloacetate (R00344, EC 6.4.1.1). Catalysed by pyruvate carboxylase: JWJ88_18030.

This pathway is Citrate cycle (TCA cycle) - Paracoccus methylovorus.
KEGG pathway pmeh00020
Class: Metabolism > Carbohydrate metabolism

The citrate cycle (TCA cycle, Krebs cycle) is an important aerobic pathway for the final steps of the oxidation of carbohydrates and fatty acids. The cycle starts with acetyl-CoA, the activated form of acetate, derived from glycolysis and pyruvate oxidation for carbohydrates and from beta oxidation of fatty acids. The two-carbon acetyl group in acetyl-CoA is transferred to the four-carbon compound of oxaloacetate to form the six-carbon compound of citrate. In a series of reactions two carbons in citrate are oxidized to CO2 and the reaction pathway supplies NADH for use in the oxidative phosphorylation and other metabolic processes. The pathway also supplies important precursor metabolites including 2-oxoglutarate. At the end of the cycle the remaining four-carbon part is transformed back to oxaloacetate. According to the genome sequence data, many organisms seem to lack genes for the full cycle, but contain genes for specific segments.

## Modules complete in this genome
- Citrate cycle, first carbon oxidation, oxaloacetate => 2-oxoglutarate (M00010)
- Citrate cycle, second carbon oxidation, 2-oxoglutarate => oxaloacetate (M00011)
- Gluconeogenesis, oxaloacetate => fructose-6P (M00003)
- Citrate cycle (TCA cycle, Krebs cycle) (M00009)
- Pyruvate oxidation, pyruvate => acetyl-CoA (M00307)
- Methylcitrate cycle (M00982)
